Osmoregulated periplasmic glucan (OPG) biosynthesis in Rubellimicrobium mesophilum DSM 19309

Class: Glycan metabolism. Proteins placed by automatic annotation (unreviewed entries).

Other members. Genes: Rumeso_00321 (A0A017HUV5)
